Organism: Mycobacterium syngnathidarum. Proteins placed by automatic annotation (unreviewed entries).

Sub-pathway: dimethylallyl diphosphate from (2E)-4-hydroxy-3-methylbutenyl diphosphate
Step 1 of 1: 4-hydroxy-3-methylbut-2-enyl diphosphate reductase (EC 1.17.7.4). Genes: ispH (BKG61_10390, A0A1Q9W6G3)
  isopentenyl diphosphate + 2 oxidized [2Fe-2S]-[ferredoxin] + H2O = (2E)-4-hydroxy-3-methylbut-2-enyl diphosphate + 2 reduced [2Fe-2S]-[ferredoxin] + 2 H(+) [RHEA:24488]
  dimethylallyl diphosphate + 2 oxidized [2Fe-2S]-[ferredoxin] + H2O = (2E)-4-hydroxy-3-methylbut-2-enyl diphosphate + 2 reduced [2Fe-2S]-[ferredoxin] + 2 H(+) [RHEA:24825]

Pathway: dimethylallyl diphosphate biosynthesis (isoprenoid biosynthesis) in Mycobacterium syngnathidarum.
